# Glycolysis / Gluconeogenesis - Streptomyces tsukubensis
KEGG pathway stsu00010
Organism: Streptomyces tsukubensis (Prokaryotes > Bacteria > Actinomycetota > Streptomyces)
Genes are placed on KEGG's reference pathway by orthology. The organism may not use every step.
Only part of this genome's gene assignments is listed here.
Class: Metabolism > Carbohydrate metabolism

Glycolysis is the process of converting glucose into pyruvate and generating small amounts of ATP (energy) and NADH (reducing power). It is a central pathway that produces important precursor metabolites: six-carbon compounds of glucose-6P and fructose-6P and three-carbon compounds of glycerone-P, glyceraldehyde-3P, glycerate-3P, phosphoenolpyruvate, and pyruvate. Acetyl-CoA, another important precursor metabolite, is produced by oxidative decarboxylation of pyruvate. When the enzyme genes of this pathway are examined in completely sequenced genomes, the reaction steps of three-carbon compounds from glycerone-P to pyruvate form a conserved core module, which is found in almost all organisms and which sometimes contains operon structures in bacterial genomes. Gluconeogenesis is a synthesis pathway of glucose from noncarbohydrate precursors. It is essentially a reversal of glycolysis with minor variations of alternative paths.

Pyruvate oxidation, pyruvate => acetyl-CoA (module M00307, complete in this genome):
1. Pyruvate + Thiamin diphosphate => 2-(alpha-Hydroxyethyl)thiamine diphosphate. Pyruvate + Thiamin diphosphate <=> 2-(alpha-Hydroxyethyl)thiamine diphosphate + CO2 (R00014, EC 1.2.4.1). Catalysed by pyruvate dehydrogenase E1 component: B7R87_07520, B7R87_08540.
2. 2-(alpha-Hydroxyethyl)thiamine diphosphate + Enzyme N6-(lipoyl)lysine <=> [Dihydrolipoyllysine-residue acetyltransferase] S-acetyldihydrolipoyllysine + Thiamin diphosphate (R03270, EC 1.2.4.1). Catalysed by pyruvate dehydrogenase E1 component: B7R87_07520, B7R87_08540.
3. [Dihydrolipoyllysine-residue acetyltransferase] S-acetyldihydrolipoyllysine <=> Acetyl-CoA + Enzyme N6-(dihydrolipoyl)lysine. Acetyl-CoA + Enzyme N6-(dihydrolipoyl)lysine <=> CoA + [Dihydrolipoyllysine-residue acetyltransferase] S-acetyldihydrolipoyllysine (R02569, EC 2.3.1.12). Catalysed by pyruvate dehydrogenase E2 component (dihydrolipoyllysine-residue acetyltransferase): B7R87_07510.
* Alternative to steps 1-3: Pyruvate => Acetyl-CoA. Pyruvate + CoA + NAD+ <=> Acetyl-CoA + CO2 + NADH + H+ (R00209, EC 1.2.1.104). Catalysed by pyruvate dehydrogenase E1 component: B7R87_07520, B7R87_08540; dihydrolipoyl dehydrogenase: B7R87_07505; pyruvate dehydrogenase E2 component (dihydrolipoyllysine-residue acetyltransferase): B7R87_07510. Alternatively: 2 Reduced ferredoxin + Acetyl-CoA + CO2 + 2 H+ <=> 2 Oxidized ferredoxin + Pyruvate + CoA (R01196, EC 1.2.7.11). Catalysed by 2-oxoglutarate/2-oxoacid ferredoxin oxidoreductase subunit alpha: B7R87_19895; 2-oxoglutarate/2-oxoacid ferredoxin oxidoreductase subunit beta: B7R87_19890.
4. Enzyme N6-(dihydrolipoyl)lysine <=> Enzyme N6-(lipoyl)lysine. Enzyme N6-(dihydrolipoyl)lysine + NAD+ <=> Enzyme N6-(lipoyl)lysine + NADH + H+ (R07618, EC 1.8.1.4). Catalysed by dihydrolipoyl dehydrogenase: B7R87_07505.

Gluconeogenesis, oxaloacetate => fructose-6P (module M00003, complete in this genome):
1. Oxaloacetate => Phosphoenolpyruvate. GTP + Oxaloacetate <=> GDP + Phosphoenolpyruvate + CO2 (R00431, EC 4.1.1.32). Catalysed by phosphoenolpyruvate carboxykinase (GTP): B7R87_21555. Alternatively: ITP + Oxaloacetate <=> IDP + Phosphoenolpyruvate + CO2 (R00726, EC 4.1.1.32). Catalysed by phosphoenolpyruvate carboxykinase (GTP): B7R87_21555.
2. Phosphoenolpyruvate <=> 2-Phospho-D-glycerate. Reaction R00658.
3. 2-Phospho-D-glycerate <=> 3-Phospho-D-glycerate (R01518, EC 5.4.2.11). Catalysed by 2,3-bisphosphoglycerate-dependent phosphoglycerate mutase: B7R87_14215.
4. 3-Phospho-D-glycerate <=> 3-Phospho-D-glyceroyl phosphate. Reaction R01512.
5. 3-Phospho-D-glyceroyl phosphate <=> D-Glyceraldehyde 3-phosphate. Reaction R01061 or R01063.
6. D-Glyceraldehyde 3-phosphate <=> Glycerone phosphate. Reaction R01015.
7. Glycerone phosphate + D-Glyceraldehyde 3-phosphate <=> D-Fructose 1,6-bisphosphate. Reaction R01068.
8. D-Fructose 1,6-bisphosphate => D-Fructose 6-phosphate. D-Fructose 1,6-bisphosphate + H2O <=> D-Fructose 6-phosphate + Orthophosphate (R00762, EC 3.1.3.11). Catalysed by fructose-1,6-bisphosphatase II: B7R87_22285.

Further reactions:
* alpha-D-Glucose => alpha-D-Glucose 6-phosphate. ATP + alpha-D-Glucose <=> ADP + alpha-D-Glucose 6-phosphate (R01786, EC 2.7.1.2). Catalysed by glucokinase: B7R87_02230, B7R87_07225, B7R87_13780, B7R87_28370.
* alpha-D-Glucose 6-phosphate <=> D-Fructose 6-phosphate (R13199, EC 5.3.1.9). Catalysed by glucose-6-phosphate isomerase: B7R87_06310.
* D-Fructose 6-phosphate => D-Fructose 1,6-bisphosphate. ATP + D-Fructose 6-phosphate <=> ADP + D-Fructose 1,6-bisphosphate (R00756, EC 2.7.1.11). Catalysed by ATP-dependent phosphofructokinase / diphosphate-dependent phosphofructokinase: B7R87_07190, B7R87_23810.
* beta-D-Glucose => beta-D-Glucose 6-phosphate. ATP + beta-D-Glucose <=> ADP + beta-D-Glucose 6-phosphate (R01600, EC 2.7.1.2). Catalysed by glucokinase: B7R87_02230, B7R87_07225, B7R87_13780, B7R87_28370.
* alpha-D-Glucose 6-phosphate <=> beta-D-Glucose 6-phosphate (R02739, EC 5.3.1.9). Catalysed by glucose-6-phosphate isomerase: B7R87_06310.
* alpha-D-Glucose 6-phosphate <=> beta-D-Fructose 6-phosphate (R02740, EC 5.3.1.9). Catalysed by glucose-6-phosphate isomerase: B7R87_06310.
* D-Fructose 6-phosphate <=> D-Fructose 1,6-bisphosphate. Diphosphate + D-Fructose 6-phosphate <=> Orthophosphate + D-Fructose 1,6-bisphosphate (R00764, EC 2.7.1.90). Catalysed by ATP-dependent phosphofructokinase / diphosphate-dependent phosphofructokinase: B7R87_07190, B7R87_23810.
* Acetaldehyde <=> Acetate. Acetaldehyde + NAD+ + H2O <=> Acetate + NADH + H+ (R00710, EC 1.2.1.3). Catalysed by aldehyde dehydrogenase (NAD+): B7R87_02910, B7R87_08295, B7R87_18790, B7R87_21305, B7R87_30590.
* Ethanol <=> Acetaldehyde. Ethanol + NAD+ <=> Acetaldehyde + NADH + H+ (R00754, EC 1.1.1.1). Catalysed by S-(hydroxymethyl)glutathione dehydrogenase / alcohol dehydrogenase: B7R87_08220, B7R87_30585.

Modules complete in this genome:
* Glycolysis, core module involving three-carbon compounds (M00002)
* Gluconeogenesis, oxaloacetate => fructose-6P (M00003)
* Glycolysis (Embden-Meyerhof pathway), glucose => pyruvate (M00001)
* Pyruvate oxidation, pyruvate => acetyl-CoA (M00307)
